Organism: Sus scrofa

Inferred computationally, by protein orthology, from the curated human pathway; names of forms and residue numbers follow that pathway's proteins.

Steps, following the curated links (steps without a link are placed after those that make their inputs):

(1) STING dimerization
Reaction: 2 STING1 → STING:STING
Takes place in: endoplasmic reticulum membrane
Positive regulators: K63polyUb-STING (STING1)
Where:
  STING:STING = complex of 2 STING1
  K63polyUb-STING (STING1): with ubiquitinylated lysine at 150
References, PMID: 21170271, 24622840, 22579474, 21947006, 19433799, 22728658, 21813776
Follows, from another pathway: STING ubiquitination by TRIM32 or TRIM56
Leads to: step 2, step 3
Leads on, in another pathway, to: STING recruits TBK1 and STAT6

(2) STING binds cyclic GMP-AMP
Reaction: cGAMP [cytosol] + STING:STING [endoplasmic reticulum membrane] → STING:cGAMP [cytoplasmic vesicle membrane]
Where:
  cGAMP = c-GMP-AMP(2-)
  STING:cGAMP = complex of cGAMP, STING:STING
References, PMID: 23258412, 23647843, 23258413, 22705373

(3) STING binds c-di-GMP
Reaction: c-di-GMP [cytosol] + STING:STING [endoplasmic reticulum membrane] → STING:c-di-GMP [cytoplasmic vesicle membrane]
Where:
  STING:c-di-GMP = complex of c-di-GMP, STING:STING
References, PMID: 21098106, 21170271, 22579474, 22394562, 16920715, 21947006, 18559423, 19433799, 22728658, 21813776, 22705373

(4) DDX41 binds bacterial c-di-AMP, c-di-GMP
Reaction: c-di-AMP, c-di-GMP + DDX41 → DDX41:c-di-AMP, c-di-GMP
Takes place in: cytosol
Where:
  c-di-AMP, c-di-GMP = any of c-di-AMP, c-di-GMP
  c-di-AMP = cyclic purine dinucleotide
  DDX41:c-di-AMP, c-di-GMP = complex of c-di-AMP, c-di-GMP, DDX41
References, PMID: 21892174, 23142775, 23222971, 25704810

Participating genes (sub-pathways included) (7): DDX41, DTX4, IRF3, NLRP4, STAT6, STING1, TBK1

These steps make up the pathway: STING mediated induction of host immune responses
Reactome R-SSC-1834941; GO: positive regulation of type I interferon production (GO:0032481)

Parent pathway: Cytosolic sensors of pathogen-associated DNA
Sub-pathways:
- IRF3-mediated induction of type I IFN
- STAT6-mediated induction of chemokines

References, PMID: 23478444, 18724357, 20871604, 22394562, 23604073, 20890285, 21947006, 19433799, 21820332, 22607800, 21892174, 19926846, 23585680, 22706339, 20107183, 19776740